EMBL GEMs Thermotoga neapolitana DSM 4359: Threonine and Lysine Metabolism
Organism: Thermotoga neapolitana DSM 4359
12 reactions and 9 genes.
The model file names no subsystems; reactions are grouped by the subsystem or pathway that their identifiers have in BiGG, VMH, KEGG or MetaCyc, so a group may be only a fragment of its pathway.

reaction | equation | compartment | EC | gene rule | PMID
ASPK: Aspartate kinase | L-Aspartate + ATP <=> 4-Phospho-L-aspartate + ADP | cytosol | 2.7.2.4 | WP_038067403.1 or WP_041437371.1 | -
ASAD: Aspartate-semialdehyde dehydrogenase | L-Aspartate 4-semialdehyde + NADP+ + Phosphate <=> 4-Phospho-L-aspartate + H+ + NADPH | cytosol | 1.2.1.11 | WP_015919463.1 | -
ATHRDHr: L-allo-threonine dehydrogenase | L-Allo-threonine + NADP+ <=> L-2-Amino-3-oxobutanoate + H+ + NADPH | cytosol | 1.1.1.381 | - | -
HSDy: Homoserine dehydrogenase (NADPH) | L-Homoserine + NADP+ <=> L-Aspartate 4-semialdehyde + H+ + NADPH | cytosol | 1.1.1.3 | WP_041437371.1 | -
DHDPS: Dihydrodipicolinate synthase | L-Aspartate 4-semialdehyde + Pyruvate => 2,3-Dihydrodipicolinate + H+ + 2 H2O | cytosol | - | WP_015919465.1 | -
HSK: Homoserine kinase | ATP + L-Homoserine => ADP + H+ + O-Phospho-L-homoserine | cytosol | 2.7.1.39 | WP_012645009.1 | -
THRS: Threonine synthase | H2O + O-Phospho-L-homoserine => Phosphate + L-Threonine | cytosol | 4.2.3.1 | WP_038066304.1 | -
SDPDS: Succinyl-diaminopimelate desuccinylase | H2O + N-Succinyl-LL-2,6-diaminoheptanedioate => LL-2,6-Diaminoheptanedioate + Succinate | cytosol | 3.5.1.18 | WP_038067045.1 | -
DAPE: Diaminopimelate epimerase | LL-2,6-Diaminoheptanedioate <=> Meso-2,6-Diaminoheptanedioate | cytosol | 5.1.1.7 | WP_015919464.1 | -
DAPDC: Diaminopimelate decarboxylase | Meso-2,6-Diaminoheptanedioate + H+ => CO2 + L-Lysine | cytosol | 4.1.1.20 | WP_038067406.1 | -
SDPTA: Succinyldiaminopimelate transaminase | 2-Oxoglutarate + N-Succinyl-LL-2,6-diaminoheptanedioate <=> L-Glutamate + N-Succinyl-2-L-amino-6-oxoheptanedioate | cytosol | 2.6.1.17 | - | -
THDPS: Tetrahydrodipicolinate succinylase | H2O + Succinyl-CoA + 2,3,4,5-Tetrahydrodipicolinate => CoA + N-Succinyl-2-L-amino-6-oxoheptanedioate | cytosol | 2.3.1.117 | - | -